Glycogen biosynthesis in Geobacter pickeringii

Class: Glycan biosynthesis. Proteins placed by automatic annotation (unreviewed entries).

Member: starch synthase (EC 2.4.1.21). Genes: glgA (GPICK_14550, A0A0B5BD68), glgA (GPICK_12055, A0A0B5BHN6)
  [(1->4)-alpha-D-glucosyl](n) + ADP-alpha-D-glucose = [(1->4)-alpha-D-glucosyl](n+1) + ADP + H(+) [RHEA:18189]
